3',5'-cyclic AMP degradation in Phoenicopterus ruber ruber

Class: Purine metabolism. Proteins placed by automatic annotation (unreviewed entries).

Sub-pathway: AMP from 3',5'-cyclic AMP
Step 1 of 1: 3',5'-cyclic-AMP phosphodiesterase (EC 3.1.4.53). Genes: N337_11536 (A0A091UWY1)
  3',5'-cyclic AMP + H2O = AMP + H(+) [RHEA:25277]

Not placed at a step:
Other members. Genes: N337_03735 (A0A091UAB5)
